A KEGG organism pathway
Organism: Xiphias gladius (swordfish) (Eukaryotes > Animals > Fishes > other Teleostei)
Genes are placed on KEGG's reference pathway by orthology. The organism may not use every step.

Interactions and regulation (reference wiring, genes placed by orthology)
* egfra/120789875 [EGFR] activates shc1.
* shc1 activates sos2/120800238 [SOS].
* sos2/120800238 [SOS] activates kras/zgc:55558.
* kras/zgc:55558 activates braf.
* braf binds ywhaqb group (ywhaqb, ywhaba, 120784186 [YWHAB_Q_Z], 120786203 [YWHAB_Q_Z], 120804520 [YWHAB_Q_Z]).
* braf phosphorylates map2k1.
* map2k1 phosphorylates mapk3/mapk1.
* mapk3/mapk1 inhibits cicb/cica, tle2b group (tle2b, tle2a, tle3b, tle3a, 120805351 [GRO], 120805613 [GRO]) and etv6/etv7 by phosphorylation.
* mapk3/mapk1 phosphorylates ets1/120784556 [ETS1].
* ets1/120784556 [ETS1] induces expression of prox1a/prox3/120798270 [PROX1].
* tle2b group represses expression of nr2e1.
* cicb/cica represses expression of nr2e1.
* etv6/etv7 represses expression of prox1a/prox3/120798270 [PROX1].
* rasa1a inhibits kras/zgc:55558.
* ptpn11b/ptpn11a activates grb2b.
* grb2b activates sos2/120800238 [SOS].
* spry2 inhibits grb2b.
* spry2 activates rasa3.
* rasa3 inhibits kras/zgc:55558.
* ppp2cab/120785263 [PPP2C]/120804825 [PPP2C] dephosphorylates ksr2 and braf.
* ksr2 binds ywhaqb group.
* cnksr2a/si:ch211-26b3.4/120803148 [CNKSR2] activates braf.
* cnksr2a/si:ch211-26b3.4/120803148 [CNKSR2] binds samd12 group (samd12, samd10b, samd10a, 120788921 [SAMD10_12]).
* ipo7 activates mapk3/mapk1.
* xpo1b/xpo1a inhibits etv6/etv7.
* siah1 binds tbl1xr1b/tbl1x.
* siah1 activates ube2d2 group (ube2d2, ube2d1b, ube2d4, 120785197 [UBE2D], 120795366 [UBE2D], 120796793 [UBE2D]).
* frk phosphorylates 120805114 [DOK2].
* src/120807328 [SRC] phosphorylates 120805114 [DOK2].
* tec phosphorylates 120805114 [DOK2].
* rreb1a inhibits jun/120799405 [JUN].
* jun/120799405 [JUN] induces expression of bmp4, pfn1 group (pfn1, 120787086 [PFN], 120790948 [PFN], 120799017 [PFN]) and dusp10.
* dusp10 inhibits mapk9 group (mapk9, mapk8b, mapk8a, mapk10) by dephosphorylation.
* mapk9 group phosphorylates jun/120799405 [JUN].
* mapk9 group inhibits etv6/etv7 by phosphorylation.
* etv6/etv7 represses expression of bmp4, pfn1 group and dusp10.
* rac1a/rac1b activates tnikb/tnika and map3k9.
* tnikb/tnika phosphorylates map3k9 and map3k7/120795051 [MAP3K7].
* tnikb/tnika binds traf6.
* traf6 binds map3k7/120795051 [MAP3K7].
* map3k7/120795051 [MAP3K7] phosphorylates map2k7 and map2k4a/map2k4b.
* map2k4a/map2k4b phosphorylates mapk9 group.
* map2k7 phosphorylates mapk9 group.
* map3k9 phosphorylates map2k7.
* ppm1bb/ppm1ba inhibits map3k9 and map3k7/120795051 [MAP3K7] by dephosphorylation.
* strn4 group (strn4, strn3, strn, 120796360 [STRN1_3_4]) binds mapk9 group, map2k7 and jun/120799405 [JUN].
* cyldl group (cyldl, cyld, cyld3, cyld2) activates traf6.
* tab2 binds traf6 and map3k7/120795051 [MAP3K7].
* bmp4 activates bmpr1ba/bmpr1bb.
* bmpr1ba/bmpr1bb acts indirectly on mapk14b group (mapk14b, mapk12a, mapk11, mapk13, mapk14a, 120800214 [P38], zgc:171775).
* mapk14b group phosphorylates atf2 and mef2aa.
* mapk14b group indirectly induces expression of tbx2b/120802794 [TBX2].
* atf2 induces expression of duox.
* mef2aa induces expression of sod2.

Genes
* 120784556: C-ets-1 [K02678]
* ets1 (120791968): C-ets-1 [K02678]
* sos2 (120795329): son of sevenless homolog 2 [K03099]
* 120800238: son of sevenless [K03099]
* traf6 (120788717): TNF receptor-associated factor 6 [K03175; EC 2.3.2.27]
* etv6 (120799591): ETS translocation variant 6/7 [K03211]
* etv7 (120803500): ETS translocation variant 6/7 [K03211]
* rasa1a (120805099): Ras GTPase-activating protein 1 [K04352]
* 120789875: melanoma receptor tyrosine-protein kinase-like [K04361; EC 2.7.10.1]
* egfra (120798813): epidermal growth factor receptor [K04361; EC 2.7.10.1]
* grb2b (120788168): growth factor receptor-bound protein 2b [K04364]
* braf (120797472): serine/threonine-protein kinase B-raf isoform X1 [K04365; EC 2.7.11.1]
* map2k1 (120793562): dual specificity mitogen-activated protein kinase kinase 1 isoform X1 [K04368; EC 2.7.12.2]
* mapk3 (120782944): mitogen-activated protein kinase 3 [K04371; EC 2.7.11.24]
* mapk1 (120805165): mitogen-activated protein kinase 1 [K04371; EC 2.7.11.24]
* 120785263: serine/threonine-protein phosphatase 2A catalytic subunit alpha isoform-like isoform X1 [K04382; EC 3.1.3.16]
* ppp2cab (120802780): serine/threonine-protein phosphatase 2A catalytic subunit alpha isoform [K04382; EC 3.1.3.16]
* 120804825: serine/threonine-protein phosphatase 2A catalytic subunit beta isoform isoform X1 [K04382; EC 3.1.3.16]
* rac1a (120794829): ras-related C3 botulinum toxin substrate 1 [K04392]
* rac1b (120807312): ras-related C3 botulinum toxin substrate 1b [K04392]
* tab2 (120789016): TGF-beta-activated kinase 1 and MAP3K7-binding protein 2 isoform X1 [K04404]
* map3k9 (120795624): mitogen-activated protein kinase kinase kinase 9 [K04417; EC 2.7.11.25]
* si:ch211-1i11.3 (120784389): mitogen-activated protein kinase kinase kinase 5 isoform X1 [K04426; EC 2.7.11.25]
* map3k5 (120789011): mitogen-activated protein kinase kinase kinase 5 [K04426; EC 2.7.11.25]
* map3k7 (120788739): mitogen-activated protein kinase kinase kinase 7 isoform X1 [K04427; EC 2.7.11.25]
* 120795051: mitogen-activated protein kinase kinase kinase 7-like isoform X1 [K04427; EC 2.7.11.25]
* map3k4 (120796389): mitogen-activated protein kinase kinase kinase 4 isoform X1 [K04428; EC 2.7.11.25]
* map2k4a (120786834): dual specificity mitogen-activated protein kinase kinase 4a isoform X1 [K04430; EC 2.7.12.2]
* map2k4b (120793976): dual specificity mitogen-activated protein kinase kinase 4b isoform X1 [K04430; EC 2.7.12.2]
* map2k7 (120800202): dual specificity mitogen-activated protein kinase kinase 7 isoform X1 [K04431; EC 2.7.12.2]
* mapk9 (120785433): mitogen-activated protein kinase 9 [K04440; EC 2.7.11.24]
* mapk8b (120794394): mitogen-activated protein kinase 8 [K04440; EC 2.7.11.24]
* mapk8a (120796205): mitogen-activated protein kinase 8 isoform X1 [K04440; EC 2.7.11.24]
* mapk10 (120806753): mitogen-activated protein kinase 10 [K04440; EC 2.7.11.24]
* mapk14b (120783206): mitogen-activated protein kinase 14B isoform X1 [K04441; EC 2.7.11.24]
* mapk12a (120792797): mitogen-activated protein kinase 12 [K04441; EC 2.7.11.24]
* mapk11 (120798605): mitogen-activated protein kinase 11 [K04441; EC 2.7.11.24]
* 120800214: mitogen-activated protein kinase 12-like [K04441; EC 2.7.11.24]
* mapk13 (120803801): mitogen-activated protein kinase 13 [K04441; EC 2.7.11.24]
* zgc:171775 (120803829): STKc_p38 domain-containing protein [K04441; EC 2.7.11.24]
* mapk14a (120803885): mitogen-activated protein kinase 14A isoform X1 [K04441; EC 2.7.11.24]
* jun (120791293): transcription factor AP-1 isoform X1 [K04448]
* 120799405: transcription factor AP-1 [K04448]
* atf2 (120801815): cyclic AMP-dependent transcription factor ATF-2 [K04450]
* ppm1bb (120794293): protein phosphatase 1B [K04461; EC 3.1.3.16]
* ppm1ba (120796715): protein phosphatase 1B [K04461; EC 3.1.3.16]
* tle2b (120790558): transducin-like enhancer protein 4 isoform X1 [K04497]
* tle2a (120790608): transducin-like enhancer protein 2a isoform X1 [K04497]
* tle3b (120790739): transducin-like enhancer protein 3-B isoform X1 [K04497]
* tle3a (120793534): transducin-like enhancer protein 3-A isoform X1 [K04497]
* 120805351: transducin-like enhancer protein 1 [K04497]
* 120805613: transducin-like enhancer protein 4 isoform X1 [K04497]
* siah1 (120793314): E3 ubiquitin-protein ligase SIAH1 [K04506; EC 2.3.2.27]
* tbl1xr1b (120799313): transducin (beta)-like 1 [K04508]
* tbl1x (120801226): transducin (beta)-like 1 [K04508]
* sod2 (120789314): superoxide dismutase, Fe-Mn family [K04564; EC 1.15.1.1]
* bmp4 (120795913): bone morphogenetic protein 4 [K04662]
* src (120803678): proto-oncogene tyrosine-protein kinase Src isoform X1 [K05704; EC 2.7.10.2]
* 120807328: proto-oncogene tyrosine-protein kinase Src-like isoform X1 [K05704; EC 2.7.10.2]
* 120787086: profilin-2-like [K05759]
* 120790948: profilin-2-like isoform X1 [K05759]
* pfn1 (120797311): profilin-1 [K05759]
* 120799017: profilin-2-like isoform X1 [K05759]
* shc1 (120783842): SHC-transforming protein 1 isoform X1 [K06279]
* 120785197: ubiquitin-conjugating enzyme E2 2-like [K06689; EC 2.3.2.23]
* ube2d2 (120785240): ubiquitin-conjugating enzyme E2 D2 [K06689; EC 2.3.2.23]
* ube2d1b (120794409): ubiquitin-conjugating enzyme E2 D1b isoform X1 [K06689; EC 2.3.2.23]
* 120795366: ubiquitin-conjugating enzyme E2 D2-like [K06689; EC 2.3.2.23]
* 120796793: ubiquitin-conjugating enzyme E2 D4-like [K06689; EC 2.3.2.23]
* ube2d4 (120805302): ubiquitin-conjugating enzyme E2 D4 isoform X1 [K06689; EC 2.3.2.23]
* ptpn11b (120804218): tyrosine-protein phosphatase non-receptor type 11b isoform X1 [K07293; EC 3.1.3.48]
* ptpn11a (120806522): tyrosine-protein phosphatase non-receptor type 11 isoform X1 [K07293; EC 3.1.3.48]
* tec (120797246): tyrosine-protein kinase Tec isoform X1 [K07364; EC 2.7.10.2]
* kras (120793826): GTPase KRas isoform X1 [K07827]
* zgc:55558 (120806506): GTPase KRas [K07827]
* nr2e1 (120789177): nuclear receptor subfamily 2 group E member 1 [K08545]
* cyldl (120791185): ubiquitin carboxyl-terminal hydrolase CYLD [K08601; EC 3.4.19.12]
* cyld (120793730): ubiquitin carboxyl-terminal hydrolase CYLD isoform X1 [K08601; EC 3.4.19.12]
* cyld3 (120797155): ubiquitin carboxyl-terminal hydrolase CYLD [K08601; EC 3.4.19.12]
* cyld2 (120806911): ubiquitin carboxyl-terminal hydrolase CYLD [K08601; EC 3.4.19.12]
* tnikb (120789620): LOW QUALITY PROTEIN: TRAF2 and NCK interacting kinase b [K08840; EC 2.7.11.1]
* tnika (120795142): TRAF2 and NCK interacting kinase a [K08840; EC 2.7.11.1]
* frk (120789420): tyrosine-protein kinase SRK2 [K08892; EC 2.7.10.2]
* mef2aa (120792962): MADS-box transcription enhancer factor 2A [K09260]
* tbx2b (120791857): T-box protein 2 [K10176]
* 120802794: T-box protein 2 [K10176]
* rasa3 (120791594): Ras GTPase-activating protein 3 [K12380]
* duox (120793840): dual oxidase [K13411; EC 1.6.3.1, 1.11.1.-]
* bmpr1ba (120805309): bone morphogenetic protein receptor type-1B [K13578; EC 2.7.11.30]
* bmpr1bb (120806394): bone morphogenetic protein receptor, type IBb isoform X1 [K13578; EC 2.7.11.30]
* xpo1b (120796384): exportin-1 [K14290]
* xpo1a (120800538): exportin-1 [K14290]
* 120784186: 14-3-3 protein zeta-like [K16197]
* 120786203: 14-3-3 protein zeta/delta-like [K16197]
* ywhaqb (120795373): tyrosine 3-monooxygenase/tryptophan 5-monooxygenase activation protein, theta polypeptide b [K16197]
* 120804520: 14-3-3 protein beta/alpha-1-like [K16197]
* ywhaba (120807301): 14-3-3 protein beta/alpha-A [K16197]
* spry2 (120797962): protein sprouty homolog 2 [K17383]
* si:ch211-26b3.4 (120785377): connector enhancer of kinase suppressor of ras 2 [K17536]
* cnksr2a (120790211): connector enhancer of kinase suppressor of ras 2 [K17536]
* 120803148: connector enhancer of kinase suppressor of ras 2-like [K17536]
* strn4 (120791664): striatin 1/3/4 [K17608]
* strn3 (120795105): striatin 1/3/4 [K17608]
* 120796360: striatin 1/3/4 [K17608]
* strn (120800315): striatin 1/3/4 [K17608]
* ksr2 (120804747): kinase suppressor of Ras 2 [K18529; EC 2.7.11.1]
* rreb1a (120789869): ras-responsive element-binding protein 1 [K20210]
* prox1a (120788960): prospero homeobox 1 [K20211]
* prox3 (120797604): prospero homeobox 1 [K20211]
* 120798270: prospero homeobox 1 [K20211]
* dusp10 (120788947): dual specificity protein phosphatase 10 [K20216; EC 3.1.3.16, 3.1.3.48]
* ipo7 (120791079): importin-7 [K20223]
* cicb (120784046): capicua transcriptional repressor [K20225]
* cica (120786161): capicua transcriptional repressor [K20225]
* 120805114: docking protein 2-like [K20234]
* samd12 (120786718): sterile alpha motif domain-containing protein 10/12 [K28209]
* 120788921: sterile alpha motif domain-containing protein 10/12 [K28209]
* samd10b (120803449): sterile alpha motif domain-containing protein 10/12 [K28209]
* samd10a (120803996): sterile alpha motif domain-containing protein 10/12 [K28209]

This pathway is MAPK signaling pathway - fly - Xiphias gladius (swordfish).
KEGG pathway xgl04013
Class: Environmental Information Processing > Signal transduction

The mitogen-activated protein kinase (MAPK) signaling cascades that are highly conserved from yeast to mammals use protein phosphorylation to convey signals intracellularly, and play a crucial role in mitosis, apoptosis, motility and metabolism. In fruit fly, three major classes of MAPK pathways have been distinguished with little or no redundancy, including extracellular signal-regulated kinase (ERK) / Rolled, c-Jun N-terminal kinase (JNK) / Bsk, and p38 kinase. Signals from growth factors or mitogens are dominantly transduced by the ERK pathway, whereas the JNK and p38 pathways are activated mostly by environmental stresses. The MAPK signaling cascades are typically linked to regulation of gene expression, because transcription factors are often the targets of regulatory phosphorylation events.
